AGORA2 Bacteroides clarus ERR2221286: Cell wall biosynthesis
Organism: Bacteroides clarus ERR2221286
49 reactions and 16 genes.

- N-Acetyl-beta-D-mannosaminyl-1,4-N-acetyl-D- glucosaminyldiphosphoundecaprenol + 45 CDPglycerol <-> 45 CMP + 45 H+ + Prenol-45n teichoic acid in the cytosol. CDP-glycerol polyglycerophosphate glycerophosphotransferase, encoded by ERR2221286.contigs.RAST.CDS.2552 and unknown gene.
- Prenol-45n teichoic acid + 45 UDPglucose <-> 45 H+ + Prenol-45n teichoic acid-glucose substituted + 45 UDP in the cytosol. Polyglycerol-phosphate alpha-glucosyltransferase, encoded by ERR2221286.contigs.RAST.CDS.1471.
- Acetyl-CoA + D-Glucosamine 1-phosphate -> N-Acetyl-D-glucosamine 1-phosphate + CoA + H+ in the cytosol. glucosamine-1-phosphate N-acetyltransferase (EC 2.3.1.157), no gene assigned.
- ATP + Ammonium + Undecaprenyl-diphospho-N-acetylmuramoyl-(N-acetylglucosamine)-L-alanyl-D-glutamyl-L-lysyl-D-alanyl-D-alanine -> ADP + H+ + phosphate + Undecaprenyl-diphospho-N-acetylmuramoyl-(N-acetylglucosamine)-L-alanyl-D-glutaminyl-L-lysyl-D-alanyl-D-alanine in the cytosol. glutamine synthetase (uaaAgld) (EC 6.3.1.2), encoded by ERR2221286.contigs.RAST.CDS.308.
- D-Glucosamine 1-phosphate <-> D-Glucosamine 6-phosphate in the cytosol. phosphoglucosamine mutase (EC 5.4.2.10), encoded by ERR2221286.contigs.RAST.CDS.2926.
- dTDP-4-dehydro-6-deoxy-alpha-D-glucose(2-) -> dTDP-4-dehydro-6-deoxy-L-mannose(2-) in the cytosol. DTDP-4-Dehydrorhamnose 3, 5-Epimerase (EC 5.1.3.13), encoded by ERR2221286.contigs.RAST.CDS.823.
- 24 CDPglycerol + Diglucosyl-1,2 dimyristoylglycerol <-> 24 CMP + 24 H+ + Myristoyllipoteichoic acid (n=24), linked, unsubstituted in the cytosol. myristoyl-lipoteichoic acid synthesis (n=24), linked, unsubstituted (EC 2.7.8.12), encoded by ERR2221286.contigs.RAST.CDS.2552.
- Myristoyllipoteichoic acid (n=24), linked, unsubstituted + 24 UDPglucose <-> 24 H+ + Myristoyllipoteichoic acid (n=24), linked, glucose substituted + 24 UDP in the cytosol. Myristoyl-lipoteichoic acid synthesis n=24 linked glucose substituted, encoded by ERR2221286.contigs.RAST.CDS.1471.
- Myristoyllipoteichoic acid (n=24), linked, unsubstituted + 24 UDP-N-acetyl-alpha-D-glucosamine(2-) <-> 24 H+ + Myristoyllipoteichoic acid (n=24), linked, N-acetyl-D-glucosamine + 24 UDP in the cytosol. myristoyl-lipoteichoic acid synthesis (n=24), linked, N-acetylglucosamine substituted (EC 2.7.8.-), encoded by ERR2221286.contigs.RAST.CDS.2138.
- 24 CDPglycerol + Diglucosyl-1,2 dipalmitoylglycerol <-> 24 CMP + 24 H+ + Palmitoyllipoteichoic acid (n=24), linked, unsubstituted in the cytosol. palmitoyl-lipoteichoic acid synthesis (n=24), linked, unsubstituted (EC 2.7.8.12), encoded by ERR2221286.contigs.RAST.CDS.2552.
- Palmitoyllipoteichoic acid (n=24), linked, unsubstituted + 24 UDPglucose <-> 24 H+ + Palmitoyllipoteichoic acid (n=24), linked, glucose substituted + 24 UDP in the cytosol. Palmitoyl-lipoteichoic acid synthesis n=24 linked glucose substituted, encoded by ERR2221286.contigs.RAST.CDS.1471.
- Palmitoyllipoteichoic acid (n=24), linked, unsubstituted + 24 UDP-N-acetyl-alpha-D-glucosamine(2-) <-> 24 H+ + Palmitoyllipoteichoic acid (n=24), linked, N-acetyl-D-glucosamine + 24 UDP in the cytosol. palmitoyl-lipoteichoic acid synthesis (n=24), linked, N-acetylglucosamine substituted (EC 2.7.8.-), encoded by ERR2221286.contigs.RAST.CDS.2138.
- 24 CDPglycerol + Diglucosyl-1,2 distearoylglycerol <-> 24 CMP + 24 H+ + Stearoyllipoteichoic acid (n=24), linked, unsubstituted in the cytosol. stearoyl-lipoteichoic acid synthesis (n=24), linked, unsubstituted (EC 2.7.8.12), encoded by ERR2221286.contigs.RAST.CDS.2552.
- Stearoyllipoteichoic acid (n=24), linked, unsubstituted + 24 UDPglucose <-> 24 H+ + Stearoyllipoteichoic acid (n=24), linked, glucose substituted + 24 UDP in the cytosol. Stearoyl-lipoteichoic acsd synthesis n=24 linked glucose substituted, encoded by ERR2221286.contigs.RAST.CDS.1471.
- Stearoyllipoteichoic acid (n=24), linked, unsubstituted + 24 UDP-N-acetyl-alpha-D-glucosamine(2-) <-> 24 H+ + Stearoyllipoteichoic acid (n=24), linked, N-acetyl-D-glucosamine + 24 UDP in the cytosol. stearoyl-lipoteichoic acid synthesis (n=24), linked, N-acetylglucosamine substituted (EC 2.7.8.-), encoded by ERR2221286.contigs.RAST.CDS.2138.
- 24 CDPglycerol + Diglucosyl-1,2 dianteisopentadecanoylglycerol <-> Anteisopentadecanoyllipoteichoic acid (n=24), linked, unsubstituted + 24 CMP + 24 H+ in the cytosol. anteisopentadecanoyl-lipoteichoic acid synthesis (n=24), linked, unsubstituted (EC 2.7.8.12), encoded by ERR2221286.contigs.RAST.CDS.2552.
- Anteisopentadecanoyllipoteichoic acid (n=24), linked, unsubstituted + 24 UDPglucose <-> Anteisopentadecanoyllipoteichoic acid (n=24), linked, glucose substituted + 24 H+ + 24 UDP in the cytosol. Anteisopentadecanoyl-lipoteichoic acid synthesis n=24 linked glucose substituted, encoded by ERR2221286.contigs.RAST.CDS.1471.
- Anteisopentadecanoyllipoteichoic acid (n=24), linked, unsubstituted + 24 UDP-N-acetyl-alpha-D-glucosamine(2-) <-> Anteisopentadecanoyllipoteichoic acid (n=24), linked, N-acetyl-D-glucosamine + 24 H+ + 24 UDP in the cytosol. anteisopentadecanoyl-lipoteichoic acid synthesis (n=24), linked, N-acetylglucosamine substituted (EC 2.7.8.-), encoded by ERR2221286.contigs.RAST.CDS.2138.
- 24 CDPglycerol + Diglucosyl-1,2 dianteisoheptadecanoylglycerol <-> Anteisoheptadecanoyllipoteichoic acid (n=24), linked, unsubstituted + 24 CMP + 24 H+ in the cytosol. anteisoheptadecanoyl-lipoteichoic acid synthesis (n=24), linked, unsubstituted (EC 2.7.8.12), encoded by ERR2221286.contigs.RAST.CDS.2552.
- Anteisoheptadecanoyllipoteichoic acid (n=24), linked, unsubstituted + 24 UDPglucose <-> Anteisoheptadecanoyllipoteichoic acid (n=24), linked, glucose substituted + 24 H+ + 24 UDP in the cytosol. Anteisoheptadecanoyl-lipoteichoic acid synthesis n=24 linked glucose substituted, encoded by ERR2221286.contigs.RAST.CDS.1471.
- Anteisoheptadecanoyllipoteichoic acid (n=24), linked, unsubstituted + 24 UDP-N-acetyl-alpha-D-glucosamine(2-) <-> Anteisoheptadecanoyllipoteichoic acid (n=24), linked, N-acetyl-D-glucosamine + 24 H+ + 24 UDP in the cytosol. anteisoheptadecanoyl-lipoteichoic acid synthesis (n=24), linked, N-acetylglucosamine substituted (EC 2.7.8.-), encoded by ERR2221286.contigs.RAST.CDS.2138.
- 24 CDPglycerol + Diglucosyl-1,2 diisotetradecanoylglycerol <-> 24 CMP + 24 H+ + Isotetradecanoyllipoteichoic acid (n=24), linked, unsubstituted in the cytosol. isotetradecanoyl-lipoteichoic acid synthesis (n=24), linked, unsubstituted (EC 2.7.8.12), encoded by ERR2221286.contigs.RAST.CDS.2552.
- Isotetradecanoyllipoteichoic acid (n=24), linked, unsubstituted + 24 UDPglucose <-> 24 H+ + Isotetradecanoyllipoteichoic acid (n=24), linked, glucose substituted + 24 UDP in the cytosol. Isotetradecanoyl-lipoteichoic acid synthesis n=24 linked glucose substituted, encoded by ERR2221286.contigs.RAST.CDS.1471.
- Isotetradecanoyllipoteichoic acid (n=24), linked, unsubstituted + 24 UDP-N-acetyl-alpha-D-glucosamine(2-) <-> 24 H+ + Isotetradecanoyllipoteichoic acid (n=24), linked, N-acetyl-D-glucosamine + 24 UDP in the cytosol. isotetradecanoyl-lipoteichoic acid synthesis (n=24), linked, N-acetylglucosamine substituted (EC 2.7.8.-), encoded by ERR2221286.contigs.RAST.CDS.2138.
- 24 CDPglycerol + Diglucosyl-1,2 diisopentadecanoylglycerol <-> 24 CMP + 24 H+ + Isopentadecanoyllipoteichoic acid (n=24), linked, unsubstituted in the cytosol. isopentadecanoyl-lipoteichoic acid synthesis (n=24), linked, unsubstituted (EC 2.7.8.12), encoded by ERR2221286.contigs.RAST.CDS.2552.
- Isopentadecanoyllipoteichoic acid (n=24), linked, unsubstituted + 24 UDPglucose <-> 24 H+ + Isopentadecanoyllipoteichoic acid (n=24), linked, glucose substituted + 24 UDP in the cytosol. Isopentadecanoyl-lipoteichoic acid synthesis n=24 linked glucose substituted, encoded by ERR2221286.contigs.RAST.CDS.1471.
- Isopentadecanoyllipoteichoic acid (n=24), linked, unsubstituted + 24 UDP-N-acetyl-alpha-D-glucosamine(2-) <-> 24 H+ + Isopentadecanoyllipoteichoic acid (n=24), linked, N-acetyl-D-glucosamine + 24 UDP in the cytosol. isopentadecanoyl-lipoteichoic acid synthesis (n=24), linked, N-acetylglucosamine substituted (EC 2.7.8.-), encoded by ERR2221286.contigs.RAST.CDS.2138.
- 24 CDPglycerol + Diglucosyl-1,2 diisohexadecanoylglycerol <-> 24 CMP + 24 H+ + Isohexadecanoyllipoteichoic acid (n=24), linked, unsubstituted in the cytosol. isohexadecanoyl-lipoteichoic acid synthesis (n=24), linked, unsubstituted (EC 2.7.8.12), encoded by ERR2221286.contigs.RAST.CDS.2552.
- Isohexadecanoyllipoteichoic acid (n=24), linked, unsubstituted + 24 UDPglucose <-> 24 H+ + Isohexadecanoyllipoteichoic acid (n=24), linked, glucose substituted + 24 UDP in the cytosol. Isohexadecanoyl-lipoteichoic acid synthesis n=24 linked glucose substituted, encoded by ERR2221286.contigs.RAST.CDS.1471.
- Isohexadecanoyllipoteichoic acid (n=24), linked, unsubstituted + 24 UDP-N-acetyl-alpha-D-glucosamine(2-) <-> 24 H+ + Isohexadecanoyllipoteichoic acid (n=24), linked, N-acetyl-D-glucosamine + 24 UDP in the cytosol. isohexadecanoyl-lipoteichoic acid synthesis (n=24), linked, N-acetylglucosamine substituted (EC 2.7.8.-), encoded by ERR2221286.contigs.RAST.CDS.2138.
- 24 CDPglycerol + Diglucosyl-1,2 diisoheptadecanoylglycerol <-> 24 CMP + 24 H+ + Isoheptadecanoyllipoteichoic acid (n=24), linked, unsubstituted in the cytosol. isoheptadecanoyl-lipoteichoic acid synthesis (n=24), linked, unsubstituted (EC 2.7.8.12), encoded by ERR2221286.contigs.RAST.CDS.2552.
- Isoheptadecanoyllipoteichoic acid (n=24), linked, unsubstituted + 24 UDPglucose <-> 24 H+ + Isoheptadecanoyllipoteichoic acid (n=24), linked, glucose substituted + 24 UDP in the cytosol. Isoheptadecanoyl-lipoteichoic acid synthesis n=24 linked glucose substituted, encoded by ERR2221286.contigs.RAST.CDS.1471.
- Isoheptadecanoyllipoteichoic acid (n=24), linked, unsubstituted + 24 UDP-N-acetyl-alpha-D-glucosamine(2-) <-> 24 H+ + Isoheptadecanoyllipoteichoic acid (n=24), linked, N-acetyl-D-glucosamine + 24 UDP in the cytosol. isoheptadecanoyl-lipoteichoic acid synthesis (n=24), linked, N-acetylglucosamine substituted (EC 2.7.8.-), encoded by ERR2221286.contigs.RAST.CDS.2138.
- 45 UDP-N-acetyl-D-galactosamine(2-) + 45 UDP-D-glucuronate <-> 45 H+ + teichuronic acid (GlcA + GalNac, 45 repeating unit) + 45 UDP + 45 UMP in the cytosol. teichuronic acid n=45 unlinked GalNAc-GlcA repeated, encoded by ERR2221286.contigs.RAST.CDS.2443 and unknown genes.
- H+ + NADPH + UDP-N-acetyl-3-O-(1-carboxyvinyl)-D-glucosamine -> NADP+ + UDP-N-acetylmuramate in the cytosol. UDP-N-acetylenolpyruvoylglucosamine reductase (EC 1.1.1.158), encoded by ERR2221286.contigs.RAST.CDS.2574.
- L-alanine + ATP + UDP-N-acetylmuramate -> ADP + H+ + phosphate + UDP-N-acetylmuramoyl-L-alanine in the cytosol. UDP-N-acetylmuramoyl-L-alanine synthetase (EC 6.3.2.8), encoded by ERR2221286.contigs.RAST.CDS.625.
- ATP + D-Glutamate + UDP-N-acetylmuramoyl-L-alanine -> ADP + H+ + phosphate + UDP-N-acetylmuramoyl-L-alanyl-D-glutamate in the cytosol. UDP-N-acetylmuramoyl-L-alanyl-D-glutamate synthetase (EC 6.3.2.9), encoded by ERR2221286.contigs.RAST.CDS.622.
- meso-2,6-Diaminoheptanedioate + ATP + UDP-N-acetylmuramoyl-L-alanyl-D-glutamate -> ADP + H+ + phosphate + UDP-N-acetylmuramoyl-L-alanyl-D-gamma-glutamyl-meso-2,6-diaminopimelate in the cytosol. UDP-N-acetylmuramoyl-L-alanyl-D-glutamyl-meso-2,6-diaminopimelate synthetase (EC 6.3.2.13), encoded by ERR2221286.contigs.RAST.CDS.620.
- D-Alanyl-D-alanine + ATP + UDP-N-acetylmuramoyl-L-alanyl-D-gamma-glutamyl-meso-2,6-diaminopimelate -> ADP + H+ + phosphate + UDP-N-acetylmuramoyl-L-alanyl-D-glutamyl-meso-2,6-diaminopimeloyl-D-alanyl-D-alanine in the cytosol. UDP-N-acetylmuramoyl-L-alanyl-D-glutamyl-meso-2,6-diaminopimeloyl-D-alanyl-D-alanine synthetase (EC 6.3.2.15), no gene assigned.
- Undecaprenyl phosphate + UDP-N-acetylmuramoyl-L-alanyl-D-glutamyl-meso-2,6-diaminopimeloyl-D-alanyl-D-alanine -> Undecaprenyl-diphospho-N-acetylmuramoyl-L-alanyl-D-glutamyl-meso-2,6-diaminopimeloyl-D-alanyl-D-alanine + UMP in the cytosol. phospho-N-acetylmuramoyl-pentapeptide-transferase (meso-2,6-diaminopimelate) (EC 2.7.8.13), encoded by ERR2221286.contigs.RAST.CDS.621.
- UDP-N-acetyl-alpha-D-glucosamine(2-) + Undecaprenyl-diphospho-N-acetylmuramoyl-L-alanyl-D-glutamyl-meso-2,6-diaminopimeloyl-D-alanyl-D-alanine -> H+ + Undecaprenyl-diphospho-N-acetylmuramoyl-(N-acetylglucosamine)-L-ala-D-glu-meso-2,6-diaminopimeloyl-D-ala-D-ala + UDP in the cytosol. UDP-N-acetylglucosamine-N-acetylmuramyl-(pentapeptide)pyrophosphoryl-undecaprenol N-acetylglucosamine transferase (EC 2.4.1.227), encoded by ERR2221286.contigs.RAST.CDS.624.
- ATP + Ammonium + Undecaprenyl-diphospho-N-acetylmuramoyl-(N-acetylglucosamine)-L-ala-D-glu-meso-2,6-diaminopimeloyl-D-ala-D-ala -> ADP + H+ + phosphate + Undecaprenyl-diphospho-N-acetylmuramoyl-(N-acetylglucosamine)-L-alanyl-D-glutaminyl-meso-2,6-diaminopimeloyl-D-alanyl-D-alanine in the cytosol. glutamine synthetase (uaagmda) (EC 6.3.1.2), encoded by ERR2221286.contigs.RAST.CDS.308.
- Peptidoglycan polymer (n-1 subunits) + H+ + Undecaprenyl-diphospho-N-acetylmuramoyl-(N-acetylglucosamine)-L-ala-D-glu-meso-2,6-diaminopimeloyl-D-ala-D-ala -> Peptidoglycan polymer (n subunits) + CO2 + Undecaprenyl diphosphate in the cytosol. Peptidoglycan subunit synthesis, no gene assigned.
- H2O + Undecaprenyl diphosphate -> H+ + phosphate + Undecaprenyl phosphate in the cytosol. undecaprenyl-diphosphatase (EC 3.6.1.27), encoded by ERR2221286.contigs.RAST.CDS.3107.
- UDP-N-acetyl-alpha-D-glucosamine(2-) + Undecaprenyl phosphate -> UMP + Undecaprenyl diphospho N-acetyl-glucosamine in the cytosol. UDP-N-acetylglucosamine:undecaprenylphosphate N-acetylglucosamine -1-phosphate transferase (EC 2.7.8.33), encoded by ERR2221286.contigs.RAST.CDS.2138.
- UDP-N-acetylmuramoyl-L-alanyl-gamma-D-glutamyl-L-lysyl-D-alanyl-D-alanine + Undecaprenyl phosphate -> Undecaprenyl-diphospho-N-acetylmuramoyl-L-alanyl-gamma-D-glutamyl-L-lysyl-D-alanyl-D-alanine + UMP in the cytosol. phospho-N-acetylmuramoyl-pentapeptide-transferase (gamma-glutamate) (EC 2.7.8.13), encoded by ERR2221286.contigs.RAST.CDS.621.
- Undecaprenyl-diphospho-N-acetylmuramoyl-L-alanyl-gamma-D-glutamyl-L-lysyl-D-alanyl-D-alanine + UDP-N-acetyl-alpha-D-glucosamine(2-) -> H+ + Undecaprenyl-diphospho-N-acetylmuramoyl-(N-acetylglucosamine)-L-alanyl-gamma-D-glutamyl-L-lysyl-D-alanyl-D-alanine + UDP in the cytosol. UDP-N-acetylglucosamine-N-acetylmuramyl-(pentapeptide)pyrophosphoryl-undecaprenol N-acetylglucosamine transferase (EC 2.4.1.227), encoded by ERR2221286.contigs.RAST.CDS.624.
- ATP + Ammonium + Undecaprenyl-diphospho-N-acetylmuramoyl-(N-acetylglucosamine)-L-alanyl-gamma-D-glutamyl-L-lysyl-D-alanyl-D-alanine -> ADP + H+ + phosphate + Undecaprenyl-diphospho-N-acetylmuramoyl-(N-acetylglucosamine)-L-alanyl-D-isoglutaminyl-L-lysyl-D-alanyl-D-alanine in the cytosol. glutamine synthetase (uaaGgla) (EC 6.3.1.2), encoded by ERR2221286.contigs.RAST.CDS.308.
- Farnesyl diphosphate + 8 Isopentenyl diphosphate -> 8 Diphosphate + Undecaprenyl diphosphate in the cytosol. Undecaprenyl diphosphate synthase (EC 2.5.1.31), encoded by ERR2221286.contigs.RAST.CDS.121 or ERR2221286.contigs.RAST.CDS.211.

Genes: ERR2221286.contigs.RAST.CDS.2138, ERR2221286.contigs.RAST.CDS.2552, ERR2221286.contigs.RAST.CDS.308, ERR2221286.contigs.RAST.CDS.621, ERR2221286.contigs.RAST.CDS.2926, ERR2221286.contigs.RAST.CDS.1471, ERR2221286.contigs.RAST.CDS.823, ERR2221286.contigs.RAST.CDS.2443, ERR2221286.contigs.RAST.CDS.620, ERR2221286.contigs.RAST.CDS.624, ERR2221286.contigs.RAST.CDS.622, ERR2221286.contigs.RAST.CDS.625, ERR2221286.contigs.RAST.CDS.2574, ERR2221286.contigs.RAST.CDS.3107, ERR2221286.contigs.RAST.CDS.121, ERR2221286.contigs.RAST.CDS.211